CTP biosynthesis via salvage pathway in Aerococcus sanguinicola

Class: Pyrimidine metabolism. Proteins placed by automatic annotation (unreviewed entries).

Sub-pathway: CTP from cytidine
Step 1 of 3: uridine/cytidine kinase (EC 2.7.1.48). Genes: udk (AWM72_00730, A0A0X8FA24)
  uridine + ATP = UMP + ADP + H(+) [RHEA:16825]
  cytidine + ATP = CMP + ADP + H(+) [RHEA:24674]
